2-Oxopent-4-enoate Metabolism (SMP0462423, PW481278)

Organism: Megasphaera elsdenii DSM 20460
Category: Metabolite Pathway / Metabolic
Propagated by homology from SMP0001904

Description:
The pathway starts with trans-cinnamate interacting with a hydrogen ion, an oxygen molecule, and a NADH through a cinnamate dioxygenase resulting in a NAD and a cis-3-(3-Carboxyethenyl)-3,5-cyclohexadiene-1,2-diol which then interact together through a 2,3-dihydroxy-2,3-dihydrophenylpropionate dehydrogenase resulting in the release of a hydrogen ion, an NADH molecule and a 2,3 dihydroxy-trans-cinnamate. The second way by which the 2,3 dihydroxy-trans-cinnamate is acquired is through a 3-hydroxy-trans-cinnamate interacting with a hydrogen ion, a NADH and an oxygen molecule through a 3-(3-hydroxyphenyl)propionate 2-hydroxylase resulting in the release of a NAD molecule, a water molecule and a 2,3-dihydroxy-trans-cinnamate. The compound 2,3 dihydroxy-trans-cinnamate then interacts with an oxygen molecule through a 2,3-dihydroxyphenylpropionate 1,2-dioxygenase resulting in a hydrogen ion and a 2-hydroxy-6-oxonona-2,4,7-triene-1,9-dioate. The latter compound then interacts with a water molecule through a 2-hydroxy-6-oxononatrienedioate hydrolase resulting in a release of a hydrogen ion, a fumarate molecule and (2Z)-2-hydroxypenta-2,4-dienoate. The latter compound reacts spontaneously to isomerize into a 2-oxopent-4-enoate. This compound is then hydrated through a 2-oxopent-4-enoate hydratase resulting in a 4-hydroxy-2-oxopentanoate. This compound then interacts with a 4-hydroxy-2-ketovalerate aldolase resulting in the release of a pyruvate, and an acetaldehyde. The acetaldehyde then interacts with a coenzyme A and a NAD molecule through a acetaldehyde dehydrogenase resulting in a hydrogen ion, a NADH and an acetyl-coa which can be incorporated into the TCA cycle

Reactions among these elements:
1. (2Z)-2-hydroxypenta-2,4-dienoate => 2-oxopent-4-enoate
2. 2-Hydroxy-2,4-pentadienoate => 2-oxopent-4-enoate

Proteins:
Oxidoreductase; Reductase; Transcriptional regulator

Genes in the diagram:
MELS_0246, MELS_1789, MELS_1910, MELS_2028, MELS_2189, MELS_1818, MELS_2136, MELS_1265, MELS_0064, MELS_0011, MELS_0605

Compounds and other labels in the diagram:
(2Z)-2-hydroxypenta-2,4-dienoate; 2-Hydroxy-2,4-pentadienoate; 2-Hydroxy-3-(4-hydroxyphenyl)propenoic acid; 2-Hydroxy-6-ketononadienedicarboxylate; 2-Hydroxy-6-ketononatrienedioate; 2-oxopent-4-enoate; 3-(2,3-dihydroxyphenyl)propanoate; 3-(3-Hydroxyphenyl)propanoic acid; 4-hydroxy-2-oxopentanoate; Acetaldehyde; Acetyl-CoA; Acetylhomoserine; cis-3-(3-Carboxyethenyl)-3,5-cyclohexadiene-1,2-diol; Coenzyme A; Fumaric acid; Hydrogen Ion; m-Coumaric acid; NAD; NADH; NAD  H+; Oxygen; Protein; Pyruvic acid; Succinic acid; trans-Cinnamic acid; transcriptional regulator; Water